# Mismatch repair - Leptospirillum ferriphilum ML-04
KEGG pathway lfi03430
Organism: Leptospirillum ferriphilum ML-04 (Prokaryotes > Bacteria > Nitrospirota > Leptospirillum)
Derived from the reference map by orthology, which does not show that the pathway is active here.
Class: Genetic Information Processing > Replication and repair

[Genes]
  LFML04_1069: putative MutS family mismatch repair ATPase [K03555]
  mutL (LFML04_1159): DNA mismatch repair protein MutL [K03572]
  LFML04_1360: uvrD/rep helicase [K03657; EC 5.6.2.4]
  pcrA (LFML04_2068): ATP-dependent DNA helicase, UvrD/REP family [K03657; EC 5.6.2.4]
  xseA (LFML04_0919): exodeoxyribonuclease VII large subunit [K03601; EC 3.1.11.6]
  LFML04_0920: exodeoxyribonuclease VII small subunit [K03602; EC 3.1.11.6]
  LFML04_1179: single-stranded DNA-specific exonuclease [K07462; EC 3.1.-.-]
  LFML04_1613: single-stranded DNA-binding protein [K03111]
  dnaE (LFML04_1359): DNA polymerase III, alpha subunit [K02337; EC 2.7.7.7]
  LFML04_0002: DNA polymerase sliding clamp subunit [K02338; EC 2.7.7.7]
  LFML04_0180: putative DNA polymerase III, gamma/tau subunits [K02343; EC 2.7.7.7]
  LFML04_2092: DNA polymerase III, gamma/tau subunits [K02341; EC 2.7.7.7]
  LFML04_2485: DNA polymerase III, epsilon subunit [K02342; EC 2.7.7.7]
  LFML04_0802: DNA adenine methylase [K06223; EC 2.1.1.72]
